Organism: Microbulbifer aggregans. Proteins placed by automatic annotation (unreviewed entries).

Sub-pathway: dimethylallyl diphosphate from (2E)-4-hydroxy-3-methylbutenyl diphosphate
Step 1 of 1: 4-hydroxy-3-methylbut-2-enyl diphosphate reductase (EC 1.17.7.4). Genes: ispH (AUP74_01433, A0A1C9W6V3)
  isopentenyl diphosphate + 2 oxidized [2Fe-2S]-[ferredoxin] + H2O = (2E)-4-hydroxy-3-methylbut-2-enyl diphosphate + 2 reduced [2Fe-2S]-[ferredoxin] + 2 H(+) [RHEA:24488]
  dimethylallyl diphosphate + 2 oxidized [2Fe-2S]-[ferredoxin] + H2O = (2E)-4-hydroxy-3-methylbut-2-enyl diphosphate + 2 reduced [2Fe-2S]-[ferredoxin] + 2 H(+) [RHEA:24825]

Pathway: dimethylallyl diphosphate biosynthesis (isoprenoid biosynthesis) in Microbulbifer aggregans.
